Acetyl-CoA biosynthesis in Actinomadura spongiicola

Class: Metabolic intermediate biosynthesis. Proteins placed by automatic annotation (unreviewed entries).

Sub-pathway: acetyl-CoA from acetate
Step 1 of 2: acetate kinase (EC 2.7.2.1). Genes: ackA (D0T12_21025, A0A372GDT3), ackA (D0T12_13920, A0A372GHP4)
  acetate + ATP = acetyl phosphate + ADP [RHEA:11352]
